A KEGG organism pathway
Organism: Metamycoplasma phocicerebrale (Prokaryotes > Bacteria > Mycoplasmatota > Metamycoplasma)
Derived from the reference map by orthology, which does not show that the pathway is active here.

[Reactions]
- L-Selenocysteine => L-Alanine + Hydrogen selenide. L-Selenocysteine + Reduced acceptor <=> Hydrogen selenide + L-Alanine + Acceptor (R03599, EC 4.4.1.16). Catalysed by cysteine desulfurase / selenocysteine lyase: DMC14_001535.
- L-Selenomethionine => Selenomethionyl-tRNA(Met). ATP + L-Selenomethionine + tRNA(Met) <=> AMP + Diphosphate + Selenomethionyl-tRNA(Met) (R04773, EC 6.1.1.10). Catalysed by methionyl-tRNA synthetase: DMC14_000060.
- Selenite => Hydrogen selenide. Hydrogen selenide + 3 NADP+ + 3 H2O <=> Selenite + 3 NADPH + 5 H+ (R03596, EC 1.8.1.9). Catalysed by thioredoxin reductase (NADPH): DMC14_000305.
- Methylselenic acid => Methaneselenol. 2 NADPH + 2 H+ + Methylselenic acid <=> 2 NADP+ + 2 H2O + Methaneselenol (R09372, EC 1.8.1.9). Catalysed by thioredoxin reductase (NADPH): DMC14_000305.

This pathway is Selenocompound metabolism - Metamycoplasma phocicerebrale.
KEGG pathway mphc00450
Class: Metabolism > Metabolism of other amino acids
